Valine, leucine and isoleucine degradation in Pseudomonas alloputida
Subsystem of 1940621.7 (emmamglass/ProbioticsAndWomensHealth), a genome-scale metabolic model of Pseudomonas alloputida. It holds 24 reactions and 51 genes.
The model file names no subsystems; reactions are grouped by the subsystem or pathway that their identifiers have in BiGG, VMH, KEGG or MetaCyc, so a group may be only a fragment of its pathway.
The model names genes by KEGG entries, such as ppu:PP_2136. These are probably homologs, not this organism's own genes.

1. (2S,3S)-3-hydroxy-2-methylbutanoyl-CoA:NAD+ oxidoreductase (rxn35545_c), EC 1.1.1.178, 1.1.1.35
   2-methyl-3-hydroxy-butyryl-CoA + NAD ⇌ 2-Methylacetoacetyl-CoA + NADH + H+  (cytosol)
   Genes: ppu:PP_2136 or ngv:CDO52_07320

2. Acetyl-Coa C-Acyltransferase (rxn33120_c), EC 2.3.1.16, 2.3.1.9
   CoA + 2-Methylacetoacetyl-CoA ⇌ Acetyl-CoA + Propionyl-CoA  (cytosol)
   Genes: ppu:PP_3280 or ppu:PP_2137

3. Methylmalonate-Semialdehyde Dehydrogenase (Acylating) (rxn35548_c), EC 1.2.1.27
   (2S)-2-methyl-3-oxopropanoate + NAD + CoA ⇌ NADH + CO2 + Propionyl-CoA  (cytosol)
   Genes: ppu:PP_0597 or ppu:PP_4667

4. (S)-3-Hydroxyisobutyryl-CoA hydro-lyase (rxn02949_c), EC 4.2.1.17
   Methacrylyl-CoA + H2O ⇌ (S)-3-Hydroxyisobutyryl-CoA  (cytosol)
   Genes: ppu:PP_2136 or ngv:CDO52_07320 or ppu:PP_2217 or ppu:PP_1845 or ppu:PP_4030 or nao:Y958_07130 or ppu:PP_3284 or anx:ACH33_09500 or dex:HWD60_13890

5. 3-Hydroxy-2-methylpropanoate:NAD+ oxidoreductase (rxn35544_c), EC 1.1.1.31, 1.1.1.35
   (2R)-3-hydroxy-2-methylpropanoate + NAD ⇌ NADH + H+ + (2S)-2-methyl-3-oxopropanoate  (cytosol)
   Genes: ppu:PP_2136 or agg:C1N71_08175 or ngv:CDO52_07320 or caba:SBC2_45450 or nen:NCHU2750_39990 or rhj:HZY79_16025 or ppu:PP_4666

6. Unsaturated Acyl-Coa Hydratase (rxn37861_c), EC 4.2.1.17
   2-methyl-3-hydroxy-butyryl-CoA ⇌ Tiglyl-CoA + H2O  (cytosol)
   Genes: ppu:PP_2136 or ngv:CDO52_07320 or ppu:PP_2217 or ppu:PP_1845 or ppu:PP_4030 or nao:Y958_07130 or ppu:PP_3284 or anx:ACH33_09500 or dex:HWD60_13890

7. Methylglutaconyl-Coa Hydratase (rxn32471_c), EC 4.2.1.18
   HMG-CoA ⇌ H2O + 3-Methylglutaconyl-CoA  (cytosol)
   Genes: ppu:PP_4066

8. L-Valine:NAD+ oxidoreductase(deaminating) (rxn01045_c), EC 1.4.1.-, 1.4.1.23, 1.4.1.9
   H2O + NAD + L-Valine ⇌ NADH + NH3 + H+ + 3-Methyl-2-oxobutanoate  (cytosol)
   Genes: ppu:PP_4617

9. 3-methyl-2-oxobutanoate dehydrogenase (rxn35549_c), EC 1.2.4.4
   TPP + H+ + 3-Methyl-2-oxobutanoate ⇌ CO2 + 2-Methyl-1-hydroxypropyl-TPP  (cytosol)
   Genes: nba:CUN60_05185 or ppf:Pput_1452 or ppu:PP_4401 or psub:Pelsub_P0923 or app:CAP2UW1_1243

10. 3-methyl-2-oxobutanoate dehydrogenase, 2-Methyl-1-hydroxypropyl-ThPP transforming (rxn35551_c), EC 1.2.4.4
   2-Methyl-1-hydroxypropyl-TPP + Lipoamide ⇌ TPP + S-(2-Methylpropionyl)-dihydrolipoamide  (cytosol)
   Genes: nba:CUN60_05185 or ppf:Pput_1452 or ppu:PP_4401 or psub:Pelsub_P0923 or app:CAP2UW1_1243

11. 3-methyl-2-oxobutanoate dehydrogenase, 4-Methyl-2-oxopentanoate transforming (rxn35554_c), EC 1.2.4.4
   4MOP + TPP + H+ ⇌ 3-Methyl-1-hydroxybutyl-TPP + CO2  (cytosol)
   Genes: nba:CUN60_05185 or ppf:Pput_1452 or ppu:PP_4401 or psub:Pelsub_P0923 or app:CAP2UW1_1243

12. 3-methyl-2-oxobutanoate dehydrogenase, 3-Methyl-2-oxopentanoate transforming (rxn35553_c), EC 1.2.4.4
   3MOP + TPP + H+ ⇌ 2-Methyl-1-hydroxybutyl-TPP + CO2  (cytosol)
   Genes: nba:CUN60_05185 or ppf:Pput_1452 or ppu:PP_4401 or psub:Pelsub_P0923 or app:CAP2UW1_1243

13. Dihydrolipoyllysine-Residue (2-Methylpropanoyl)Transferase, Isobutyryl-Coa Forming (rxn35538_c), EC 2.3.1.168
   S-(2-Methylpropionyl)-dihydrolipoamide + CoA ⇌ Isobutyryl-CoA + Dihydrolipoamide  (cytosol)
   Genes: ppu:PP_4403

14. Valine Transaminase (rxn38055_c), EC 2.6.1.42, 2.6.1.6
   2-Oxoglutarate + L-Valine ⇌ L-Glutamate + 3-Methyl-2-oxobutanoate  (cytosol)
   Genes: ppu:PP_3511

15. L-3-Amino-isobutanoate:2-oxoglutarate aminotransferase (rxn02926_c), EC 2.6.1.22
   2-Oxoglutarate + L-3-Amino-isobutyrate ⇌ L-Glutamate + 3-Oxo-2-methylpropanoate  (cytosol)
   Genes: ppx:T1E_5005

16. Isoleucine Transaminase (rxn38053_c), EC 2.6.1.42
   2-Oxoglutarate + L-Isoleucine ⇌ L-Glutamate + 3MOP  (cytosol)
   Genes: ppu:PP_3511

17. BRANCHED-CHAINAMINOTRANSFERLEU-RXN (rxn38054_c), EC 2.6.1.42, 2.6.1.6, 2.6.1.67
   2-Oxoglutarate + L-Leucine ⇌ L-Glutamate + 4MOP  (cytosol)
   Genes: ppu:PP_3511

18. L-leucine:NAD+ oxidoreductase(deaminating) (rxn00804_c), EC 1.4.1.9
   L-Leucine + H2O + NAD ⇌ 4MOP + NADH + NH3 + H+  (cytosol)
   Genes: ppu:PP_4617

19. 4-Methyl-2-Oxopentanoate:Ferredoxin Oxidoreductase (Decarboxylating; Coa-3-Methylbutanoylating) (rxn14152_c), EC 1.2.7.7
   CoA + 4MOP + 2 Oxidizedferredoxin ⇌ CO2 + H+ + Isovaleryl-CoA + 2 Reducedferredoxin  (cytosol)

20. Isovaleryl-Coa Dehydrogenase (rxn27956_c), EC 1.3.8.4, 1.3.99.10, 1.3.99.3
   Isovaleryl-CoA + FAD ⇌ Dimethylacryloyl-CoA + FADH2  (cytosol)
   Genes: ppf:Pput_2038 or sen:SACE_5025 or rpc:RPC_0737 or ppu:PP_4064 or bme:BMEII0495 or rhq:IM25_17325 or oat:OAN307_c20850 or ppu:PP_2437 or ppu:PP_2793 or fre:Franean1_4497 or sok:D0B54_03675 or mee:DA075_21555 or nbr:O3I_000075 or boz:DBV39_08730 or rpb:RPB_4606

21. Enoyl-Coa Hydratase, 3-Hydroxyisovaleryl-Coa Forming (rxn35541_c), EC 4.2.1.17
   H2O + Dimethylacryloyl-CoA ⇌ 3-Hydroxyisovaleryl-CoA  (cytosol)
   Genes: ppu:PP_2136 or ngv:CDO52_07320 or ppu:PP_2217 or ppu:PP_1845 or ppu:PP_4030 or nao:Y958_07130 or ppu:PP_3284 or anx:ACH33_09500 or dex:HWD60_13890

22. Beta-Methylcrotonyl-Coa Carboxylase (rxn27997_c), EC 6.4.1.4
   ATP + H2CO3 + Dimethylacryloyl-CoA → 3-Methylglutaconyl-CoA + ADP + Phosphate + H+  (cytosol)
   Genes: ppu:PP_4067 or ppu:PP_4065

23. (S)-Methylmalonate semialdehyde:NAD+ oxidoreductase (rxn32720_c), EC 1.2.1.3
   H2O + NAD + 3-Oxo-2-methylpropanoate ⇌ Methylmalonate + NADH + 2 H+  (cytosol)
   Genes: ppu:PP_5258 or ppx:T1E_3939 or bxe:Bxe_A0172 or ctt:CtCNB1_3907 or cnc:CNE_BB1p05400

24. L-Alanine:3-oxopropanoate aminotransferase (rxn02925_c), EC 2.6.1.18
   L-Alanine + 3-Oxo-2-methylpropanoate ⇌ L-3-Amino-isobutyrate + Pyruvate  (cytosol)
   Genes: ppu:PP_0596

Genes: ppf:Pput_2038, sen:SACE_5025, rpc:RPC_0737, ppu:PP_4064, bme:BMEII0495, rhq:IM25_17325, oat:OAN307_c20850, ppu:PP_2437, ppu:PP_2793, fre:Franean1_4497, sok:D0B54_03675, mee:DA075_21555, nbr:O3I_000075, boz:DBV39_08730, rpb:RPB_4606, ppu:PP_0597, ppu:PP_4667, ppu:PP_2136, ngv:CDO52_07320, ppu:PP_2217, ppu:PP_1845, ppu:PP_4030, nao:Y958_07130, ppu:PP_3284, anx:ACH33_09500, dex:HWD60_13890, agg:C1N71_08175, caba:SBC2_45450, nen:NCHU2750_39990, rhj:HZY79_16025, ppu:PP_4666, ppu:PP_5258, ppx:T1E_3939, bxe:Bxe_A0172, ctt:CtCNB1_3907, cnc:CNE_BB1p05400, ppu:PP_4067, ppu:PP_4065, ppu:PP_4066, ppu:PP_4403, nba:CUN60_05185, ppf:Pput_1452, ppu:PP_4401, psub:Pelsub_P0923, app:CAP2UW1_1243, ppu:PP_0596, ppu:PP_3280, ppu:PP_2137, ppx:T1E_5005, ppu:PP_4617, ppu:PP_3511